# Cell cycle organisation > germline development > gamete fusion > gamete adhesion factor (GEX2)

Organism: Gossypium hirsutum
Source: MapMan bin assignment (PLAZA 5.0)

Genes assigned to this bin (1):
- Gohir.A02G050600

Identifier: 13.7.2.3
Parent bin: Cell cycle organisation > germline development > gamete fusion
